Arginine biosynthesis - Brevundimonas fontaquae
KEGG pathway bfq00220
Organism: Brevundimonas fontaquae (Prokaryotes > Bacteria > Alphaproteobacteria > Brevundimonas)
The steps and any description are KEGG's general ones. This genome's genes are matched to them by orthology.
Only part of this genome's gene assignments is listed here.
Class: Metabolism > Amino acid metabolism

Ornithine biosynthesis, glutamate => ornithine (module M00028, complete in this genome):
(1) L-Glutamate => N-Acetyl-L-glutamate. Acetyl-CoA + L-Glutamate <=> CoA + N-Acetyl-L-glutamate (R00259, EC 2.3.1.1). Catalysed by glutamate N-acetyltransferase / amino-acid N-acetyltransferase: argJ (JX001_01945).
(2) N-Acetyl-L-glutamate => N-Acetyl-L-glutamate 5-phosphate. ATP + N-Acetyl-L-glutamate <=> ADP + N-Acetyl-L-glutamate 5-phosphate (R02649, EC 2.7.2.8). Catalysed by acetylglutamate kinase: argB (JX001_02540).
(3) N-Acetyl-L-glutamate 5-phosphate => N-Acetyl-L-glutamate 5-semialdehyde. N-Acetyl-L-glutamate 5-semialdehyde + Orthophosphate + NADP+ <=> N-Acetyl-L-glutamate 5-phosphate + NADPH + H+ (R03443, EC 1.2.1.38). Catalysed by N-acetyl-gamma-glutamyl-phosphate reductase: argC (JX001_10110).
(4) N-Acetyl-L-glutamate 5-semialdehyde => N-Acetylornithine. Reaction R02283.
(5) N-Acetylornithine <=> L-Ornithine. N-Acetylornithine + L-Glutamate <=> L-Ornithine + N-Acetyl-L-glutamate (R02282, EC 2.3.1.35). Catalysed by glutamate N-acetyltransferase / amino-acid N-acetyltransferase: argJ.

Ornithine-ammonia cycle (module M00978, partly present):
(1) Ammonia => L-Glutamine. ATP + L-Glutamate + Ammonia <=> ADP + Orthophosphate + L-Glutamine (R00253, EC 6.3.1.2). Catalysed by glutamine synthetase: glnA (JX001_10250).
(2) L-Glutamine => Carbamoyl phosphate. 2 ATP + L-Glutamine + HCO3- + H2O <=> 2 ADP + Orthophosphate + L-Glutamate + Carbamoyl phosphate (R00575, EC 6.3.5.5). Catalysed by carbamoyl-phosphate synthase large subunit: carB (JX001_06185); carbamoyl-phosphate synthase small subunit: carA (JX001_15490).
(3) Carbamoyl phosphate => L-Citrulline. Carbamoyl phosphate + L-Ornithine <=> Orthophosphate + L-Citrulline (R01398, EC 2.1.3.3). Catalysed by ornithine carbamoyltransferase: argF (JX001_04275).
(4) L-Citrulline => N-(L-Arginino)succinate. Reaction R01954.
(5) N-(L-Arginino)succinate => L-Arginine. N-(L-Arginino)succinate <=> Fumarate + L-Arginine (R01086, EC 4.3.2.1). Catalysed by argininosuccinate lyase: argH (JX001_03640).
(6) L-Arginine => CO2 + Ammonia. Reaction R13308.

Further reactions:
L-Glutamine => Ammonia. L-Glutamine + H2O <=> L-Glutamate + Ammonia (R00256, EC 3.5.1.2, 6.3.5.5). Catalysed by carbamoyl-phosphate synthase large subunit: carB; carbamoyl-phosphate synthase small subunit: carA; phosphoribosylformylglycinamidine synthase subunit PurQ / glutaminase: purQ (JX001_06330).

Modules complete in this genome:
Ornithine biosynthesis, glutamate => ornithine (M00028)
